Organism: Daucus carota
Source: MapMan bin assignment (PLAZA 5.0)

Component (5):
DCAR_026166, DCAR_018526, DCAR_013349, DCAR_013351, DCAR_026167

Key scaffold component (5):
DCAR_006713, DCAR_007116, DCAR_011183, DCAR_025360, DCAR_026572

Associated component SAP18 (2):
DCAR_008576, DCAR_006889

Associated component SAP30 (4):
DCAR_012753, DCAR_019507, DCAR_019498, DCAR_008368

Associated component HDC1/Rxt3 (2):
DCAR_009623 DCAR_019948

MapMan bin: Chromatin organisation > post-translational histone modification > histone deacetylation > HD1 histone deacetylase family > class-I histone deacetylase activities > SNL-HDA19 histone deacetylase complex
Identifier: 12.3.2.1.1.2
Parent bin: Chromatin organisation > post-translational histone modification > histone deacetylation > HD1 histone deacetylase family > class-I histone deacetylase activities
Child terms with annotated genes: Chromatin organisation > post-translational histone modification > histone deacetylation > HD1 histone deacetylase family > class-I histone deacetylase activities > SNL-HDA19 histone deacetylase complex > deacetylase component HDA19 (5); Chromatin organisation > post-translational histone modification > histone deacetylation > HD1 histone deacetylase family > class-I histone deacetylase activities > SNL-HDA19 histone deacetylase complex > key scaffold component SNL (5); Chromatin organisation > post-translational histone modification > histone deacetylation > HD1 histone deacetylase family > class-I histone deacetylase activities > SNL-HDA19 histone deacetylase complex > associated component SAP18 (2); Chromatin organisation > post-translational histone modification > histone deacetylation > HD1 histone deacetylase family > class-I histone deacetylase activities > SNL-HDA19 histone deacetylase complex > associated component SAP30 (4); Chromatin organisation > post-translational histone modification > histone deacetylation > HD1 histone deacetylase family > class-I histone deacetylase activities > SNL-HDA19 histone deacetylase complex > associated component HDC1/Rxt3 (2)
